Starch and sucrose metabolism in Paenibacillus curdlanolyticus YK9
Subsystem of EMBL GEMs Paenibacillus curdlanolyticus YK9, a genome-scale metabolic model of Paenibacillus curdlanolyticus YK9. It holds 4 reactions and 7 genes.
The model file names no subsystems; reactions are grouped by the subsystem or pathway that their identifiers have in BiGG, VMH, KEGG or MetaCyc, so a group may be only a fragment of its pathway.

1. Beta-glucosidase, EC 3.2.1.74
   H2O + Cellobiose -> 2 D-Glucose  (cytosol)
   Genes: WP_006037830.1

2. Beta-glucoside kinase
   ATP + H2O + Cellobiose -> ADP + D-Glucose 6-phosphate + D-Glucose + H+  (cytosol)
   Genes: WP_006040212.1

3. Alpha glucosidase, EC 3.2.1.20
   H2O + Maltose -> 2 D-Glucose  (cytosol)
   Genes: WP_006036731.1 or WP_006039183.1 or WP_006040201.1 or WP_006040380.1

4. Maltose phosphorylase, EC 2.4.1.8
   Maltose + Phosphate -> D-Glucose + Beta D Glucose 1 phosphate  (cytosol)
   Genes: WP_006040227.1